Clusters of the STRING functional association network
Organism: Phaeobacter italicus
Each line gives the genes, then the name.

pip, nikA_2, rimP, CRL15885.1, CRL16316.1, truB, CRL16318.1, rbfA -> Mixed, incl. Ribosomal small subunit biogenesis, and Peptidase S33
CRL16199.1, CRL16443.1, CRL16444.1, CRL16445.1, CRL16446.1, speE_2, bbsF_2, cocE, yfdH, CRL16451.1, CRL16452.1, CRL16453.1 -> Mixed, incl. Domain of unknown function DUF4178, and Sulfotransferase domain
bbsF_2, cocE, yfdH, CRL16451.1, CRL16452.1, CRL16453.1 -> Mixed, incl. Prolyl oligopeptidase family, and CoA-transferase family III domain 3 superfamily
CRL16443.1, CRL16444.1, CRL16445.1, CRL16446.1, speE_2 -> Domain of unknown function DUF4178, and Spermidine synthase activity
CRL13008.1, CRL13191.1, CRL13192.1, CRL13193.1, rebM, catM, CRL13893.1, CRL13894.1, arnB, CRL14275.1, CRL14435.1, CRL14630.1, CRL14631.1, lgt_2, CRL14866.1, CRL14867.1, CRL14868.1, CRL14870.1, proX, dmlR_4, CRL14874.1, CRL14875.1, CRL15121.1, CRL15122.1, blaSE, ibpA_1, ppsC_3, vatD, CRL15650.1, CRL15651.1, CRL15652.1, CRL15653.1, csgA_1 -> Mixed, incl. Acetyltransferase (GNAT) domain, and GNAT domain
CRL13008.1, CRL13191.1, CRL13192.1, CRL13193.1, rebM, catM, CRL13893.1, CRL13894.1, arnB, CRL14275.1, CRL14435.1, CRL14866.1, CRL14867.1, CRL14868.1, CRL14870.1, proX, dmlR_4, CRL14874.1, CRL14875.1, CRL15121.1, CRL15122.1, blaSE, ibpA_1, ppsC_3 -> Mixed, incl. Acetyltransferase (GNAT) domain, and GrpB protein
CRL13008.1, CRL13191.1, CRL13192.1, CRL13193.1, rebM, catM, CRL13893.1, CRL13894.1, arnB, CRL14275.1, CRL14866.1, CRL14867.1, CRL14868.1, CRL14870.1, proX, dmlR_4, CRL14874.1, CRL14875.1, ppsC_3 -> Mixed, incl. Acetyltransferase (GNAT) domain, and GrpB protein
CRL13893.1, CRL13894.1, arnB, CRL14275.1, CRL14866.1, CRL14867.1, CRL14868.1, CRL14870.1, proX, dmlR_4, CRL14874.1, CRL14875.1, ppsC_3 -> Mixed, incl. Acetyltransferase (GNAT) domain, and GrpB protein
CRL14866.1, CRL14867.1, CRL14868.1, CRL14870.1, proX, dmlR_4, CRL14874.1, CRL14875.1 -> Mixed, incl. Acetyltransferase (GNAT) domain, and aminoacyl-tRNA editing activity
CRL13893.1, CRL13894.1, arnB, CRL14275.1, ppsC_3 -> Mixed, incl. GrpB protein, and O antigen metabolic process
CRL13008.1, CRL13191.1, CRL13192.1, CRL13193.1, rebM, catM -> Mixed, incl. Acetyltransferase (GNAT) domain, and Methyltransferase domain 25
CRL14435.1, CRL15121.1, CRL15122.1, blaSE, ibpA_1 -> Mixed, incl. HSP20-like chaperone, and Putative acyltransferase ACT14924-like, acyltransferase domain
vatD, CRL15650.1, CRL15651.1, CRL15652.1, CRL15653.1, csgA_1 -> Mixed, incl. Flavin reductase like domain, and Acetyltransferase (GNAT) family
nsrR, CRL13025.1, CRL13026.1, CRL13256.1, CRL13292.1, CRL13667.1, CRL13743.1, CRL13746.1, CRL13747.1, ompW, CRL13926.1, CRL14103.1, CRL14183.1, hemN_1, CRL15063.1, fixK, CRL15087.1, fixN, CRL15089.1, CRL15090.1, ccoP, CRL15092.1, CRL15093.1, pacS, CRL15095.1, CRL16023.1, CRL16056.1, CRL16144.1, nodD2, qdoI, CRL16646.1, msbA_2, CRL16648.1, CRL16649.1, CRL16657.1, CRL16694.1, CRL16695.1, CRL16696.1, CRL16697.1, CRL16698.1, CRL16699.1, CRL16700.1, ydjA, CRL16702.1 -> Mixed, incl. Oxidative phosphorylation, and Domain of unknown function DUF6455
nsrR, CRL13025.1, CRL13026.1, CRL13256.1, CRL13292.1, CRL13667.1, CRL13743.1, CRL13746.1, CRL13747.1, ompW, CRL13926.1, CRL14183.1, hemN_1, CRL15063.1, fixK, CRL15087.1, fixN, CRL15089.1, CRL15090.1, ccoP, CRL15092.1, CRL15093.1, pacS, CRL15095.1, CRL16023.1, CRL16056.1, CRL16144.1, nodD2, qdoI, CRL16646.1, msbA_2, CRL16648.1, CRL16649.1, CRL16657.1, CRL16696.1 -> Mixed, incl. Oxidative phosphorylation, and Thiamine metabolism
nsrR, CRL13025.1, CRL13026.1, CRL13256.1, CRL13292.1, CRL13667.1, CRL13743.1, CRL13746.1, CRL13747.1, ompW, CRL13926.1, CRL14183.1, hemN_1, CRL15063.1, fixK, CRL15087.1, fixN, CRL15089.1, CRL15090.1, ccoP, CRL15092.1, CRL15093.1, pacS, CRL15095.1, CRL16023.1, CRL16056.1, CRL16144.1, CRL16657.1, CRL16696.1 -> Mostly uncharacterized, incl. Polyphosphate kinase activity, and Respiratory chain
CRL13256.1, CRL13292.1, CRL13667.1, ompW, CRL13926.1, CRL14183.1, hemN_1, CRL15063.1, fixK, CRL15087.1, fixN, CRL15089.1, CRL15090.1, ccoP, CRL15092.1, CRL15093.1, pacS, CRL15095.1, CRL16023.1, CRL16056.1, CRL16657.1, CRL16696.1 -> Mixed, incl. Polyphosphate kinase activity, and Respiratory chain
ompW, CRL13926.1, CRL14183.1, hemN_1, CRL15063.1, fixN, CRL15089.1, CRL15090.1, ccoP, CRL15092.1, CRL15093.1, CRL16023.1, CRL16056.1, CRL16657.1, CRL16696.1 -> Mixed, incl. Polyphosphate kinase activity, and Respiratory chain
ompW, CRL13926.1, hemN_1, fixN, CRL15089.1, CRL15090.1, ccoP, CRL15092.1, CRL15093.1, CRL16023.1 -> Mixed, incl. Respiratory chain, and Coproporphyrinogen dehydrogenase activity
fixN, CRL15089.1, CRL15090.1, ccoP, CRL15093.1 -> Respiratory chain, and Cytochrome c-like domain
CRL13256.1, CRL13292.1, CRL13667.1, fixK, CRL15087.1 -> Mixed, incl. Helix_turn_helix, cAMP Regulatory protein, and Universal stress protein A family
uvrB, recJ, dnaG, xseA, holB, pcrA, recN, dnaB, xthA_1, ssb, ligA, recG, mfd, recA, ung, lexA, uvrA, recQ_1, polA, recO, recR, dnaX, sfsA, nth, dnaE2, CRL15288.1, uvrC, priA, ruvC, ruvA, ruvB, topA, xseB, dnaQ, mutS, dnaA, dnaN, recF, leuE, hda, tqsA_2, CRL16180.1, mutY, CRL16272.1, xthA_2, ftsK, mutL, dinB, yhaO, CRL16400.1, dnaE1 -> DNA damage, and Mismatch repair
uvrB, recJ, dnaG, xseA, holB, pcrA, recN, dnaB, ssb, ligA, recG, mfd, recA, lexA, uvrA, recQ_1, polA, recO, recR, dnaX, dnaE2, CRL15288.1, uvrC, priA, ruvC, ruvA, ruvB, topA, xseB, dnaQ, mutS, dnaA, dnaN, recF, leuE, hda, tqsA_2, CRL16180.1, CRL16272.1, ftsK, mutL, dinB, yhaO, CRL16400.1, dnaE1 -> DNA repair, and Mismatch repair
nodD2, qdoI, CRL16646.1, msbA_2, CRL16648.1 -> Mixed, incl. Respiratory chain complex IV, and AraC-like ligand binding domain
uvrB, recJ, dnaG, xseA, holB, pcrA, recN, dnaB, ssb, ligA, recG, mfd, recA, lexA, uvrA, recQ_1, polA, recO, recR, dnaX, dnaE2, CRL15288.1, uvrC, priA, ruvC, ruvA, ruvB, topA, xseB, dnaQ, mutS, dnaN, CRL16180.1, CRL16272.1, ftsK, mutL, dinB, yhaO, CRL16400.1, dnaE1 -> DNA repair, and Mismatch repair
CRL16694.1, CRL16695.1, CRL16697.1, CRL16698.1, CRL16699.1 -> Domain of unknown function DUF6455, and Peptidase M48
CRL13000.1, uspF_1, CRL13002.1, CRL13131.1, bioB, bioF, bioD1, bioA_1, CRL13665.1, bioC, uspF_2, CRL14338.1, CRL14339.1, CRL15051.1, ycaD_4, CRL15054.1, ycjG, ydaF_1, tpa_1, kce_2, bioA_2, CRL15789.1, alkJ_2, tpa_3, CRL15792.1, CRL16070.1 -> Mixed, incl. Biotin metabolic process, and Universal stress protein A family
CRL13000.1, uspF_1, CRL13002.1, bioB, bioF, bioD1, bioA_1, CRL13665.1, bioC, uspF_2, CRL14338.1, CRL14339.1, ydaF_1, tpa_1, kce_2, bioA_2, CRL15789.1, alkJ_2, tpa_3, CRL15792.1 -> Mixed, incl. Biotin metabolic process, and Universal stress protein A family
uvrB, recJ, dnaG, pcrA, recN, dnaB, ssb, ligA, recG, mfd, recA, lexA, uvrA, recQ_1, polA, recO, recR, uvrC, priA, ruvC, ruvA, ruvB, topA, mutS, dnaN, ftsK, mutL, dinB, yhaO, CRL16400.1 -> DNA repair, and Primosome
bioB, bioF, bioD1, bioA_1, CRL13665.1, bioC, ydaF_1, tpa_1, CRL15789.1, alkJ_2, tpa_3, CRL15792.1 -> Mixed, incl. Biotin metabolic process, and Peptidyl-serine acetylation
bioB, bioF, bioD1, bioA_1, CRL13665.1, bioC -> Biotin biosynthesis, and Biotin metabolism
uvrB, pcrA, recN, ligA, recG, mfd, recA, lexA, uvrA, recQ_1, polA, uvrC, ruvC, ruvA, ruvB, topA, mutS, dnaN, mutL, dinB, yhaO, CRL16400.1 -> DNA repair, and DNA helicase activity
uspF_2, CRL14338.1, CRL14339.1, kce_2, bioA_2 -> Mixed, incl. TRAP transporter solute receptor, TAXI family, and TRAP C4-dicarboxylate transport system permease, fused DctM-DctQ
CRL13131.1, CRL15051.1, ycaD_4, CRL15054.1, ycjG, CRL16070.1 -> Mixed, incl. Racemase and epimerase activity, acting on amino acids and derivatives, and Winged helix DNA-binding domain
recQ_1, polA, topA, mutS, dnaN, mutL, yhaO, CRL16400.1 -> Mixed, incl. Mismatch repair, and DNA-directed DNA polymerase
CRL13005.1, cobP, cobC_1, cobU, cobS_1, cobI_1, sumT, cobB, cobM, CRL13214.1, cobL, cobK, cobJ, cobI_2, cobH, CRL13220.1, cobN, yjiA, CRL13223.1, cobO, folE2, hemB, queA, fbiB, mltB_1, cobD-2, cobD, yqjG_1, CRL14894.1, CRL14938.1, hemN_2, hemF, hemC, hemE, CRL15118.1, mscS_3, queC, queD, queE, queF, gntR, CRL15689.1, queG, CRL15797.1, CRL15835.1, hemH, CRL15965.1, CRL16114.1, hflK_2, lysX, tgt, CRL16118.1, yciC, cobQ -> Tetrapyrrole biosynthetic process, and Queuosine biosynthesis
CRL13005.1, cobP, cobC_1, cobU, cobS_1, cobI_1, sumT, cobB, cobM, CRL13214.1, cobL, cobK, cobJ, cobI_2, cobH, CRL13220.1, cobN, yjiA, CRL13223.1, cobO, folE2, hemB, fbiB, mltB_1, cobD-2, cobD, yqjG_1, CRL14894.1, CRL14938.1, hemN_2, hemF, hemC, hemE, gntR, CRL15689.1, CRL15797.1, CRL15835.1, hemH, CRL15965.1, yciC, cobQ -> Tetrapyrrole biosynthetic process, and Interstrand cross-link repair
cobP, cobC_1, cobU, cobS_1, cobI_1, sumT, cobB, cobM, CRL13214.1, cobL, cobK, cobJ, cobI_2, cobH, CRL13220.1, cobN, yjiA, CRL13223.1, cobO, hemB, fbiB, cobD-2, cobD, CRL14938.1, hemN_2, hemF, hemC, hemE, CRL15797.1, CRL15835.1, hemH, CRL15965.1, cobQ -> Tetrapyrrole biosynthetic process
cobP, cobC_1, cobU, cobS_1, cobI_1, cobB, cobM, CRL13214.1, cobL, cobK, cobJ, cobI_2, cobH, CRL13220.1, cobN, yjiA, CRL13223.1, cobO, fbiB, cobD-2, cobD, CRL14938.1, cobQ -> Cobalamin metabolic process
cobI_1, cobB, cobM, CRL13214.1, cobL, cobK, cobJ, cobI_2, cobH, CRL13220.1, cobN -> Tetrapyrrole methylase, and Cobalamin metabolic process
